Organism: Turneriella parva DSM 21527, genome GCF_000266885.1 (Spirochaetota); 4 of 9 orthologous groups of one pathway present.

- SecA, Preprotein translocase subunit SecA (COG0653): TURPA_RS15070 (WP_014804165.1, 853 aa)
- SecE, Preprotein translocase subunit SecE (COG0690): TURPA_RS14335 (WP_014804019.1, 61 aa)
- SecY, Preprotein translocase subunit SecY (COG0201): TURPA_RS12725 (WP_014803714.1, 458 aa)
- YidC, Membrane protein insertase Oxa1/YidC/SpoIIIJ (COG0706): TURPA_RS19030 (WP_014804893.1, 566 aa)
Not found in this genome: SecB (COG1952), SecG (COG1314), Srp (COG0541), FtsY (COG0552), Oxa1 (COG1422)

Pathway or system: Sec pathway.
